A KEGG organism pathway
Organism: Synechococcus sp. CB0101 (Prokaryotes > Bacteria > Cyanobacteriota > Synechococcus)
The steps and any description are KEGG's general ones. This genome's genes are matched to them by orthology.

[Reactions]
* Glucosylceramide => N-Acylsphingosine. Glucosylceramide + H2O <=> D-Glucose + N-Acylsphingosine (R01498, EC 3.2.1.45). Catalysed by non-lysosomal glucosylceramidase: CB0101_06225.
* D-Glucosylsphingosine => Sphingosine. D-Glucosylsphingosine + H2O <=> D-Glucose + Sphingosine (R13178, EC 3.2.1.45). Catalysed by non-lysosomal glucosylceramidase: CB0101_06225.

Name of this pathway: Sphingolipid metabolism - Synechococcus sp. CB0101
KEGG pathway sync00600
Class: Metabolism > Lipid metabolism
